Urea degradation in Sinorhizobium mexicanum

Class: Nitrogen metabolism. Proteins placed by automatic annotation (unreviewed entries).

Sub-pathway: CO(2) and NH(3) from urea (urease route)
Step 1 of 1: urease (EC 3.5.1.5). Genes: ureB (FKV68_16130, A0A859QE41), ureA (FKV68_16140, A0A859QG31), ureC (FKV68_16115, A0A859QTN9)
  urea + 2 H2O + H(+) = hydrogencarbonate + 2 NH4(+) [RHEA:20557]
